Histidine biosynthesis in Isoptericola variabilis 225

Genome GCF_000215105.1 (Actinomycetota); 10 of 11 orthologous groups present.

- PrsA, Phosphoribosylpyrophosphate synthetase (COG0462; EC 2.7.6.1): ISOVA_RS12600 (WP_013839604.1, 327 aa)
  D-ribose 5-phosphate + ATP = 5-phospho-alpha-D-ribose 1-diphosphate + AMP + H(+)
- HisG, ATP phosphoribosyltransferase (COG0040; EC 2.4.2.17): ISOVA_RS07995 (WP_013838733.1, 282 aa)
  1-(5-phospho-beta-D-ribosyl)-ATP + diphosphate = 5-phospho-alpha-D-ribose 1-diphosphate + ATP
- HisI2, Phosphoribosyl-ATP pyrophosphohydrolase (COG0140; EC 3.6.1.31): ISOVA_RS08000 (WP_041294816.1, 87 aa)
  1-(5-phospho-beta-D-ribosyl)-ATP + H2O = 1-(5-phospho-beta-D-ribosyl)-5'-AMP + diphosphate + H(+)
- HisI1, Phosphoribosyl-AMP cyclohydrolase (COG0139; EC 3.5.4.19): ISOVA_RS07335 (WP_013838610.1, 125 aa)
  1-(5-phospho-beta-D-ribosyl)-5'-AMP + H2O = 1-(5-phospho-beta-D-ribosyl)-5-[(5-phospho-beta-D-ribosylamino)methylideneamino]imidazole-4-carboxamide
- HisA, Phosphoribosylformimino-5-aminoimidazole carboxamide ribonucleotide (ProFAR) isomerase (COG0106; EC 5.3.1.16): ISOVA_RS06635 (WP_013838478.1, 243 aa)
  1-(5-phospho-beta-D-ribosyl)-5-[(5-phospho-beta-D-ribosylamino)methylideneamino]imidazole-4-carboxamide = 5-[(5-phospho-1-deoxy-D-ribulos-1-ylimino)methylamino]-1-(5-phospho-beta-D-ribosyl)imidazole-4-carboxamide
- HisF, Imidazole glycerol-phosphate, synthase subunit (COG0107; EC 4.3.2.10): ISOVA_RS07320 (WP_013838607.1, 256 aa)
  5-[(5-phospho-1-deoxy-D-ribulos-1-ylimino)methylamino]-1-(5-phospho-beta-D-ribosyl)imidazole-4-carboxamide + L-glutamine = D-erythro-1-(imidazol-4-yl)glycerol 3-phosphate + 5-amino-1-(5-phospho-beta-D-ribosyl)imidazole-4-carboxamide + L-glutamate + H(+)
- HisH, Imidazole glycerol-phosphate synthase, glutamine amidotransferase subunit (COG0118; EC 4.3.2.10): ISOVA_RS06630 (WP_013838477.1, 250 aa)
  5-[(5-phospho-1-deoxy-D-ribulos-1-ylimino)methylamino]-1-(5-phospho-beta-D-ribosyl)imidazole-4-carboxamide + L-glutamine = D-erythro-1-(imidazol-4-yl)glycerol 3-phosphate + 5-amino-1-(5-phospho-beta-D-ribosyl)imidazole-4-carboxamide + L-glutamate + H(+)
- HisB2, Imidazole glycerol-phosphate dehydratase (COG0131; EC 4.2.1.19): ISOVA_RS06620 (WP_013838475.1, 200 aa)
  D-erythro-1-(imidazol-4-yl)glycerol 3-phosphate = 3-(imidazol-4-yl)-2-oxopropyl phosphate + H2O
- HIS2, Histidinol phosphatase, PHP family (COG1387; EC 3.1.3.15): ISOVA_RS08550 (WP_013838844.1, 332 aa)
  L-histidinol phosphate + H2O = L-histidinol + phosphate
- HisD, Histidinol dehydrogenase (COG0141; EC 1.1.1.23): ISOVA_RS06585 (WP_013838468.1, 441 aa)
  L-histidinol + 2 NAD(+) + H2O = L-histidine + 2 NADH + 3 H(+)
Not found in this genome: HisB1/GmhB (COG0241)
